Subunit: UBQLN2
Organism: Homo sapiens

Predicted complexes listed under this subunit:
1. HAAO, IDH2, UBQLN2 [hu.MAP]
2. IDH2, TXNDC17, UBQLN2 [hu.MAP2]
3. SNX19, UBQLN2, SLC6A5 [hu.MAP3]
4. RIDA, RAD23B, UBQLN2, UBQLN1 [hu.MAP]
5. SLC17A2, ABCD4, KCNT2, UBQLN2 [hu.MAP3]
6. TMEM31, VPS13D, UBQLN2, UBQLN1 [hu.MAP3]
7. DDX3Y, ZMYM3, NUDCD2, COA7, UBQLN2 [hu.MAP2]
8. SLC17A2, ABCD4, KCNT2, ABCB9, UBQLN2 [hu.MAP3]
9. TMEM31, VPS13D, UBQLN4, UBQLN2, UBQLN1 [hu.MAP3]
10. IDH1, IDH2, AK2, ACSF3, TXNDC17, UBQLN2 [hu.MAP2]
11. SLC17A2, ABCD4, KCNT2, ABCB9, UBQLN2, ATP8A1 [hu.MAP3]
12. SLC17A2, ABCD4, KCNT2, ABCB9, ANO10, UBQLN2, RHBDD3 [hu.MAP3]
13. TRAFD1, SSTR1, SPNS3, OR2S2, UBQLN4, UBQLN2, UBQLN1 [hu.MAP3]
14. SLC17A2, ABCD4, KCNT2, ABCB9, UBQLN4, UBQLN2, RHBDD3 [hu.MAP3]
15. SLC17A2, TMEM31, VPS13D, UBQLN4, ZRANB1, UBQLN2, UBQLN1 [hu.MAP3]
16. SLC17A2, ABCD4, KCNT2, ABCB9, UBQLN4, ANO10, UBQLN2, RHBDD3 [hu.MAP3]